MapMan bin: Multi-process regulation > Programmed Cell Death (PCD) system > PCD regulatory protein (NSL1)
Species: Phyllostachys edulis
Database: MapMan bin assignment (PLAZA 5.0)
Identifier: 27.2.12
Parent bin: Multi-process regulation > Programmed Cell Death (PCD) system

Genes assigned to this bin (1):
- PH02Gene18395
